Organism: Zea mays
Source: MapMan bin assignment (PLAZA 5.0)

Genes assigned to this bin (1):
- LOC100382312 (Protein PLASTID TRANSCRIPTIONALLY ACTIVE 10)

MapMan bin: RNA biosynthesis > organelle machinery > RNA polymerase activities > plastid-encoded RNA polymerase (PEP) complex > essential co-factor components > component PAP3/TAC10
Identifier: 15.6.1.2.2.3
Parent bin: RNA biosynthesis > organelle machinery > RNA polymerase activities > plastid-encoded RNA polymerase (PEP) complex > essential co-factor components
